Oxidative phosphorylation in Brucella melitensis bv. 1 str. 16M

Class: Energy metabolism. Proteins placed by automatic annotation (unreviewed entries).

Member: cytochrome-c oxidase (EC 7.1.1.9). Genes: BMEI1564 (Q8YFF8), BMEI1465 (Q8YFQ5)
  4 Fe(II)-[cytochrome c] + O2 + 8 H(+)(in) = 4 Fe(III)-[cytochrome c] + 2 H2O + 4 H(+)(out) [RHEA:11436]
Other members. Genes: BMEI1566 (Q8YFF6)
